Amino acid metabolism > degradation > branched-chain amino acid > leucine > methylcrotonoyl-CoA carboxylase heterodimer > subunit beta
Quercus lobata, MapMan bin assignment (PLAZA 5.0)

Identifier: 4.2.7.5.1.2
Parent bin: Amino acid metabolism > degradation > branched-chain amino acid > leucine > methylcrotonoyl-CoA carboxylase heterodimer

Genes assigned to this bin (2):
- MCCB (3-methylcrotonyl-CoA carboxylase)
- QL11p035444
